Taurine and hypotaurine metabolism - Chryseobacterium salivictor
KEGG pathway csal00430
Organism: Chryseobacterium salivictor (Prokaryotes > Bacteria > Bacteroidota > Chryseobacterium)
The steps and any description are KEGG's general ones. This genome's genes are matched to them by orthology.
Only part of this genome's gene assignments is listed here.
Class: Metabolism > Metabolism of other amino acids

Reactions
  Taurine => 5-L-Glutamyl-taurine. (5-L-Glutamyl)-peptide + Taurine <=> Peptide + 5-L-Glutamyl-taurine (R01687, EC 2.3.2.2). Catalysed by gamma-glutamyltranspeptidase / glutathione hydrolase: ggt (NBC122_02076).
  L-Alanine <=> Pyruvate. L-Alanine + NAD+ + H2O <=> Pyruvate + Ammonia + NADH + H+ (R00396, EC 1.4.1.1). Catalysed by alanine dehydrogenase: ald2 (NBC122_02137).
